Homoserine biosynthesis

Organism: Setaria italica
Source: Plant Reactome R-SIT-1119295; GO: L-homoserine biosynthetic process (GO:0009090)

Inferred computationally, by protein orthology, from the curated rice pathway; names of forms and residue numbers follow that pathway's proteins.

Parent pathway: Amino acid biosynthesis

Steps in order:

Reaction 1: aspartate kinase
Inputs: L-Asp + ATP
Outputs: L-aspartyl-4-phosphate + ADP
Location: cytosol
Catalysed by: aspartate kinase, aspartate kinase activity (EC 2.7.2.4)
Where:
  L-Asp = L-aspartate(1-)
  L-aspartyl-4-phosphate = 4-phospho-L-aspartic acid
  aspartate kinase = any of LOC101783207, LOC101753157, LOC101759358, LOC101774791, LOC101783167
Next: step 2
Leads on, in another pathway, to: aspartate-semialdehyde dehydrogenase plastidic (in Lysine biosynthesis VI)

Reaction 2: aspartate-semialdehyde dehydrogenase
Inputs: L-aspartyl-4-phosphate + NADPH + H+
Outputs: L-aspartate-semialdehyde + NADP+ + Pi
Location: cytosol
Catalysed by: aspartate-semialdehyde dehydrogenase, aspartate-semialdehyde dehydrogenase (NADP+) activity (EC 1.2.1.11)
Where:
  L-aspartate-semialdehyde = L-aspartic 4-semialdehyde
  aspartate-semialdehyde dehydrogenase = any of LOC101753911, LOC101763234
Next: step 3
Leads on, in another pathway, to: dihydrodipicolinate synthase (in Lysine biosynthesis I)

Reaction 3: homoserine dehydrogenase
Inputs: L-aspartate-semialdehyde + H+ + NAD(P)H
Outputs: homoserine + NAD(P)+
Location: cytosol
Catalysed by: homoserine dehydrogenase, homoserine dehydrogenase activity (EC 1.1.1.3)
Where:
  NAD(P)H = any of NADH, NADPH
  homoserine = L-homoserine
  NAD(P)+ = any of NAD+, NADP+
  homoserine dehydrogenase = any of Homologues of bifunctional aspartokinase/homoserine dehydrogenase (LOC_OS12G03190.1), LOC101753157, LOC101783167
  Homologues of bifunctional aspartokinase/homoserine dehydrogenase (LOC_OS12G03190.1) = any of LOC101758733, LOC101766320
Leads on, in another pathway, to: homoserine kinase (in Methionine biosynthesis II)

Members (9): LOC101753157, LOC101753911, LOC101758733, LOC101759358, LOC101763234, LOC101766320, LOC101774791, LOC101783167, LOC101783207